LPS lipid A biosynthesis in Mycobacterium talmoniae

Class: Bacterial outer membrane biogenesis. Proteins placed by automatic annotation (unreviewed entries).

Member: UDP-N-acetylglucosamine diphosphorylase (EC 2.7.7.23); glucosamine-1-phosphate N-acetyltransferase (EC 2.3.1.157). Genes: glmU (BKN37_02485, A0A1S1NRE3)
  N-acetyl-alpha-D-glucosamine 1-phosphate + UTP + H(+) = UDP-N-acetyl-alpha-D-glucosamine + diphosphate [RHEA:13509]
  alpha-D-glucosamine 1-phosphate + acetyl-CoA = N-acetyl-alpha-D-glucosamine 1-phosphate + CoA + H(+) [RHEA:13725]
